One subsystem of EMBL GEMs Shewanella mangrovi YQH10, a genome-scale metabolic model of Shewanella mangrovi YQH10: 59 reactions and 25 genes.
The model file names no subsystems; reactions are grouped by the subsystem or pathway that their identifiers have in BiGG, VMH, KEGG or MetaCyc, so a group may be only a fragment of its pathway.

1. Acyl-CoA dehydrogenase (butanoyl-CoA), EC 1.3.99.3
   Butanoyl-CoA + FAD <-> Crotonoyl-CoA + FADH2  (cytosol)
   Genes: WP_037439680.1 or WP_037440832.1 or WP_037442908.1 or WP_037443068.1

2. 3-hydroxyacyl-CoA dehydratase (3-hydroxybutanoyl-CoA), EC 4.2.1.55
   (S)-3-Hydroxybutanoyl-CoA <-> Crotonoyl-CoA + H2O  (cytosol)
   Genes: WP_037440083.1 or WP_037440830.1 or WP_037445553.1

3. Acyl-CoA dehydrogenase (hexanoyl-CoA), EC 1.3.99.3
   FAD + Hexanoyl-CoA (n-C6:0CoA) <-> FADH2 + Trans-Hex-2-enoyl-CoA  (cytosol)
   Genes: WP_037439680.1 or WP_037440832.1 or WP_037442908.1 or WP_037443068.1

4. 3-hydroxyacyl-CoA dehydratase (3-hydroxyhexanoyl-CoA), EC 4.2.1.74
   (S)-3-Hydroxyhexanoyl-CoA <-> H2O + Trans-Hex-2-enoyl-CoA  (cytosol)
   Genes: WP_037440083.1 or WP_037440830.1 or WP_037445553.1

5. Acyl-CoA dehydrogenase (octanoyl-CoA), EC 1.3.99.3
   FAD + Octanoyl-CoA (n-C8:0CoA) <-> FADH2 + Trans-Oct-2-enoyl-CoA  (cytosol)
   Genes: WP_037439680.1 or WP_037440832.1 or WP_037442908.1 or WP_037443068.1

6. 3-hydroxyacyl-CoA dehydratase (3-hydroxyoctanoyl-CoA), EC 4.2.1.74
   (S)-3-Hydroxyoctanoyl-CoA <-> H2O + Trans-Oct-2-enoyl-CoA  (cytosol)
   Genes: WP_037440083.1 or WP_037440830.1 or WP_037445553.1

7. Acyl-CoA dehydrogenase (dodecanoyl-CoA), EC 1.3.99.3
   Dodecanoyl-CoA (n-C12:0CoA) + FAD -> Trans-Dodec-2-enoyl-CoA + FADH2  (cytosol)
   Genes: WP_037439680.1 or WP_037440832.1 or WP_037442908.1 or WP_037443068.1

8. 3-hydroxyacyl-CoA dehydratase (3-hydroxydodecanoyl-CoA), EC 4.2.1.74
   (S)-3-Hydroxydodecanoyl-CoA <-> Trans-Dodec-2-enoyl-CoA + H2O  (cytosol)
   Genes: WP_037440083.1 or WP_037440830.1 or WP_037445553.1

9. Acyl-CoA dehydrogenase (tetradecanoyl-CoA), EC 1.3.99.3
   FAD + Tetradecanoyl-CoA (n-C14:0CoA) <-> FADH2 + Trans-Tetradec-2-enoyl-CoA  (cytosol)
   Genes: WP_037439680.1 or WP_037440832.1 or WP_037442908.1 or WP_037443068.1

10. 3-cis-2-trans-enoyl-CoA isomerase, EC 5.3.3.8
   Tetradecenoyl-CoA (n-C14:1CoA) <-> Trans-Tetradec-2-enoyl-CoA  (cytosol)
   Genes: WP_037440830.1 or WP_037441965.1 or WP_037445553.1

11. 3-hydroxyacyl-CoA dehydratase (3-hydroxytetradecanoyl-CoA), EC 4.2.1.74
   (S)-3-Hydroxytetradecanoyl-CoA <-> H2O + Trans-Tetradec-2-enoyl-CoA  (cytosol)
   Genes: WP_037440083.1 or WP_037440830.1 or WP_037445553.1

12. Acyl-CoA dehydrogenase (octadecanoyl-CoA)
   FAD + Stearoyl-CoA (n-C18:0CoA) <-> FADH2 + Trans-Octadec-2-enoyl-CoA  (cytosol)
   Genes: WP_037439680.1 or WP_037440832.1 or WP_037442908.1

13. 3-cis-2-trans-enoyl-CoA isomerase, EC 5.3.3.8
   Octadecenoyl-CoA (n-C18:1CoA) <-> Trans-Octadec-2-enoyl-CoA  (cytosol)
   Genes: WP_037440830.1 or WP_037441965.1 or WP_037445553.1

14. 3-hydroxyacyl-CoA dehydratase (3-hydroxyoctadecanoyl-CoA), EC 4.2.1.134
   (S)-3-Hydroxyoctadecanoyl-CoA <-> H2O + Trans-Octadec-2-enoyl-CoA  (cytosol)
   Genes: WP_037440083.1 or WP_037440830.1 or WP_037445553.1

15. 3-cis-2-trans-enoyl-CoA isomerase, EC 5.3.3.8
   Hexadecenoyl-CoA (n-C16:1CoA) <-> Trans-Hexadec-2-enoyl-CoA  (cytosol)
   Genes: WP_037440830.1 or WP_037441965.1 or WP_037445553.1

16. Acyl-CoA dehydrogenase (hexadecanoyl-CoA), EC 1.3.99.3
   FAD + Palmitoyl-CoA (n-C16:0CoA) <-> FADH2 + Trans-Hexadec-2-enoyl-CoA  (cytosol)
   Genes: WP_037439680.1 or WP_037440832.1 or WP_037442908.1 or WP_037443068.1

17. 3-hydroxyacyl-CoA dehydratase (3-hydroxyhexadecanoyl-CoA), EC 4.2.1.74
   (S)-3-Hydroxyhexadecanoyl-CoA <-> H2O + Trans-Hexadec-2-enoyl-CoA  (cytosol)
   Genes: WP_037440083.1 or WP_037440830.1 or WP_037445553.1

18. Phosphatidic acid synthase (Ecoli)
   Glycerol 3-phosphate + 0.14 Cis-hexadec-9-enoyl-[acyl-carrier protein] (n-C16:1) + 0.04 Myristoyl-ACP (n-C14:0ACP) + Cis-octadec-11-enoyl-[acyl-carrier protein] (n-C18:1) + 0.72 Palmitoyl-ACP (n-C16:0ACP) + 0.1 Cis-tetradec-7-enoyl-[acyl-carrier protein] (n-C14:1) -> 2 Acyl carrier protein + 0.02 Phosphatidate (E.coli)  (cytosol)

19. Acetyl-CoA ACP transacylase, EC 2.3.1.86
   Acyl carrier protein + Acetyl-CoA <-> Acetyl-ACP + CoA  (cytosol)
   Genes: WP_037440465.1 or WP_037444177.1 or WP_081933443.1

20. Beta-ketoacyl-ACP synthase, EC 2.3.1.86
   Acetyl-ACP + H+ + Malonyl-[acyl-carrier protein] -> Acyl carrier protein + Acetoacetyl-ACP + CO2  (cytosol)
   Genes: WP_037440014.1 or WP_037440465.1 or WP_037442282.1 or WP_037444177.1 or WP_081933443.1

21. Malonyl-CoA-ACP transacylase, EC 2.3.1.86
   Acyl carrier protein + Malonyl-CoA <-> CoA + Malonyl-[acyl-carrier protein]  (cytosol)
   Genes: WP_037440017.1 or (WP_037440015.1 and WP_037440017.1)

22. Fatty acid biosynthesis (n-C12:0)
   Acetoacetyl-ACP + 14 H+ + 4 Malonyl-[acyl-carrier protein] + 10 NADPH -> 4 Acyl carrier protein + 4 CO2 + Dodecanoyl-ACP (n-C12:0ACP) + 5 H2O + 10 NADP+  (cytosol)

23. 3-hydroxy-myristoyl-ACP synthesis
   Dodecanoyl-ACP (n-C12:0ACP) + 2 H+ + Malonyl-[acyl-carrier protein] + NADPH -> (R)-3-Hydroxytetradecanoyl-[acyl-carrier protein] + Acyl carrier protein + CO2 + NADP+  (cytosol)
   Genes: (WP_037440014.1 and WP_037440016.1) or (WP_037440016.1 and WP_037440465.1)

24. Beta-ketoacyl-ACP synthase (2), EC 2.3.1.180
   Acetyl-CoA + H+ + Malonyl-[acyl-carrier protein] -> Acetoacetyl-ACP + CO2 + CoA  (cytosol)
   Genes: WP_037444177.1 or WP_081933443.1

25. Malonyl-ACP decarboxylase, EC 4.1.1.87
   H+ + Malonyl-[acyl-carrier protein] -> Acetyl-ACP + CO2  (cytosol)
   Genes: WP_037440465.1 or WP_037444177.1 or WP_081933443.1

26. CDP-Diacylglycerol synthetase (Ecoli)
   CTP + H+ + 0.02 Phosphatidate (E.coli) <-> Diphosphate + 0.02 CDPdiacylglycerol (E coli)  (cytosol)
   Genes: WP_037443221.1

27. CDP-Diacylglycerol pyrophostatase (Ecoli)
   H2O + 0.02 CDPdiacylglycerol (E coli) -> CMP + 2 H+ + 0.02 Phosphatidate (E.coli)  (cytosol)
   Genes: WP_037444483.1

28. Phosphatidylglycerol synthase (Ecoli)
   Glycerol 3-phosphate + 0.02 CDPdiacylglycerol (E coli) <-> CMP + H+ + 0.02 Phosphatidylglycerophosphate (Ecoli)  (cytosol)
   Genes: WP_037443028.1

29. Phosphatidylglycerol phosphate phosphatase (Ecoli), EC 3.1.3.27
   H2O + 0.02 Phosphatidylglycerophosphate (Ecoli) -> Phosphate + 0.02 Phosphatidylglycerol (Ecoli)  (cytosol)
   Genes: WP_037445676.1

30. Phosphatidylserine syntase (Ecoli)
   L-Serine + 0.02 CDPdiacylglycerol (E coli) <-> CMP + H+ + 0.02 Phosphatidylserine (Ecoli)  (cytosol)
   Genes: WP_081933386.1

31. Phosphatidylserine decarboxylase (Ecoli), EC 4.1.1.65
   H+ + 0.02 Phosphatidylserine (Ecoli) -> CO2 + 0.02 Phosphatidylethanolamine (ecoli)  (cytosol)
   Genes: WP_037445699.1

32. Acetyl-CoA C-acetyltransferase, EC 2.3.1.9
   2 Acetyl-CoA <-> Acetoacetyl-CoA + CoA  (cytosol)
   Genes: WP_037440085.1 or WP_037445552.1

33. 3-hydroxyacyl-CoA dehydrogenase (acetoacetyl-CoA), EC 1.1.1.35
   Acetoacetyl-CoA + H+ + NADH <-> (S)-3-Hydroxybutanoyl-CoA + NAD+  (cytosol)
   Genes: WP_037440083.1 or WP_037445553.1

34. 3-hydroxyacyl-CoA dehydrogenase (acetoacetyl-CoA), EC 1.1.1.35
   (S)-3-Hydroxybutanoyl-CoA + NAD+ -> Acetoacetyl-CoA + H+ + NADH  (cytosol)
   Genes: WP_037440083.1 or WP_037441965.1 or WP_037445553.1

35. 3-ketoacyl-CoA thiolase, EC 2.3.1.9
   Acetoacetyl-CoA + CoA -> 2 Acetyl-CoA  (cytosol)
   Genes: WP_037440085.1 or WP_037440844.1 or WP_037445552.1

36. Acetyl-CoA C-acyltransferase (butanoyl-CoA) (r), EC 2.3.1.9
   Acetyl-CoA + Butanoyl-CoA <-> 3-Oxohexanoyl-CoA + CoA  (cytosol)
   Genes: WP_037440085.1 or WP_037445552.1

37. 3-hydroxyacyl-CoA dehydrogenase (3-oxohexanoyl-CoA), EC 1.1.1.35
   3-Oxohexanoyl-CoA + H+ + NADH <-> (S)-3-Hydroxyhexanoyl-CoA + NAD+  (cytosol)
   Genes: WP_037440083.1 or WP_037445553.1

38. 3-hydroxyacyl-CoA dehydrogenase (3-oxohexanoyl-CoA), EC 1.1.1.35
   (S)-3-Hydroxyhexanoyl-CoA + NAD+ -> 3-Oxohexanoyl-CoA + H+ + NADH  (cytosol)
   Genes: WP_037440083.1 or WP_037441965.1 or WP_037445553.1

39. Acetyl-CoA C-acyltransferase (hexanoyl-CoA) (r), EC 2.3.1.9
   Acetyl-CoA + Hexanoyl-CoA (n-C6:0CoA) <-> 3-Oxooctanoyl-CoA + CoA  (cytosol)
   Genes: WP_037440085.1 or WP_037445552.1

40. 3-hydroxyacyl-CoA dehydrogenase (3-oxooctanoyl-CoA), EC 1.1.1.35
   3-Oxooctanoyl-CoA + H+ + NADH <-> (S)-3-Hydroxyoctanoyl-CoA + NAD+  (cytosol)
   Genes: WP_037440083.1 or WP_037445553.1

41. 3-hydroxyacyl-CoA dehydrogenase (3-oxooctanoyl-CoA), EC 1.1.1.35
   (S)-3-Hydroxyoctanoyl-CoA + NAD+ -> 3-Oxooctanoyl-CoA + H+ + NADH  (cytosol)
   Genes: WP_037440083.1 or WP_037441965.1 or WP_037445553.1

42. Acetyl-CoA C-acyltransferase (octanoyl-CoA) (r), EC 2.3.1.9
   Acetyl-CoA + Octanoyl-CoA (n-C8:0CoA) <-> 3-Oxodecanoyl-CoA + CoA  (cytosol)
   Genes: WP_037440085.1 or WP_037445552.1

43. 3-hydroxyacyl-CoA dehydrogenase (3-oxodecanoyl-CoA), EC 1.1.1.35
   3-Oxodecanoyl-CoA + H+ + NADH <-> (S)-3-Hydroxydecanoyl-CoA + NAD+  (cytosol)
   Genes: WP_037440083.1 or WP_037445553.1

44. 3-hydroxyacyl-CoA dehydratase (3-hydroxydecanoyl-CoA), EC 4.2.1.74
   (S)-3-Hydroxydecanoyl-CoA <-> Trans-Dec-2-enoyl-CoA + H2O  (cytosol)
   Genes: WP_037440083.1 or WP_037440830.1 or WP_037445553.1

45. Acyl-CoA dehydrogenase (decanoyl-CoA), EC 1.3.99.3
   Decanoyl-CoA (n-C10:0CoA) + FAD <-> Trans-Dec-2-enoyl-CoA + FADH2  (cytosol)
   Genes: WP_037439680.1 or WP_037440832.1 or WP_037442908.1 or WP_037443068.1

46. 3-hydroxyacyl-CoA dehydrogenase (3-oxodecanoyl-CoA), EC 1.1.1.35
   (S)-3-Hydroxydecanoyl-CoA + NAD+ -> 3-Oxodecanoyl-CoA + H+ + NADH  (cytosol)
   Genes: WP_037440083.1 or WP_037441965.1 or WP_037445553.1

47. Acetyl-CoA C-acyltransferase (dodecanoyl-CoA) (r), EC 2.3.1.9
   Acetyl-CoA + Dodecanoyl-CoA (n-C12:0CoA) <-> 3-Oxotetradecanoyl-CoA + CoA  (cytosol)
   Genes: WP_037440085.1 or WP_037445552.1

48. 3-hydroxyacyl-CoA dehydrogenase (3-oxotetradecanoyl-CoA), EC 1.1.1.35
   3-Oxotetradecanoyl-CoA + H+ + NADH <-> (S)-3-Hydroxytetradecanoyl-CoA + NAD+  (cytosol)
   Genes: WP_037440083.1 or WP_037445553.1

49. 3-hydroxyacyl-CoA dehydrogenase (3-oxotetradecanoyl-CoA), EC 1.1.1.35
   (S)-3-Hydroxytetradecanoyl-CoA + NAD+ -> 3-Oxotetradecanoyl-CoA + H+ + NADH  (cytosol)
   Genes: WP_037440083.1 or WP_037441965.1 or WP_037445553.1

50. Acetyl-CoA C-acyltransferase (tetradecanoyl-CoA) (r), EC 2.3.1.9
   Acetyl-CoA + Tetradecanoyl-CoA (n-C14:0CoA) <-> 3-Oxohexadecanoyl-CoA + CoA  (cytosol)
   Genes: WP_037440085.1 or WP_037445552.1

51. 3-hydroxyacyl-CoA dehydrogenase (3-oxohexadecanoyl-CoA), EC 1.1.1.35
   3-Oxohexadecanoyl-CoA + H+ + NADH <-> (S)-3-Hydroxyhexadecanoyl-CoA + NAD+  (cytosol)
   Genes: WP_037440083.1 or WP_037445553.1

52. 3-hydroxyacyl-CoA dehydrogenase (3-oxohexadecanoyl-CoA), EC 1.1.1.35
   (S)-3-Hydroxyhexadecanoyl-CoA + NAD+ -> 3-Oxohexadecanoyl-CoA + H+ + NADH  (cytosol)
   Genes: WP_037440083.1 or WP_037441965.1 or WP_037445553.1

53. Acetyl-CoA acyltransferase (hexadecanoyl-CoA), (r)
   3-Oxooctadecanoyl-CoA + CoA <-> Acetyl-CoA + Palmitoyl-CoA (n-C16:0CoA)  (cytosol)
   Genes: WP_037440085.1 or WP_037445552.1

54. Acetyl-CoA carboxylase, EC 6.4.1.2
   Acetyl-CoA + ATP + Bicarbonate -> ADP + H+ + Malonyl-CoA + Phosphate  (cytosol)

55. Acetyl-CoA C-acyltransferase (decanoyl-CoA) (r), EC 2.3.1.9
   3-Oxododecanoyl-CoA + CoA -> Acetyl-CoA + Decanoyl-CoA (n-C10:0CoA)  (cytosol)
   Genes: WP_037440085.1 or WP_037445552.1

56. 3-hydroxyacyl-CoA dehydrogenase (3-oxododecanoyl-CoA), EC 1.1.1.35
   3-Oxododecanoyl-CoA + H+ + NADH <-> (S)-3-Hydroxydodecanoyl-CoA + NAD+  (cytosol)
   Genes: WP_037440083.1 or WP_037445553.1

57. 3-hydroxyacyl-CoA dehydrogenase (3-oxododecanoyl-CoA), EC 1.1.1.35
   (S)-3-Hydroxydodecanoyl-CoA + NAD+ -> 3-Oxododecanoyl-CoA + H+ + NADH  (cytosol)
   Genes: WP_037440083.1 or WP_037441965.1 or WP_037445553.1

58. 3-hydroxyacyl-CoA dehydrogenase (3-oxooctadecanoyl-CoA), peroxisomal, EC 1.1.1.35
   3-Oxooctadecanoyl-CoA + H+ + NADH <-> (S)-3-Hydroxyoctadecanoyl-CoA + NAD+  (cytosol)
   Genes: WP_037440083.1 or WP_037445553.1

59. 3-hydroxyacyl-CoA dehydrogenase (3-oxooctadecanoyl-CoA), EC 1.1.1.35
   (S)-3-Hydroxyoctadecanoyl-CoA + NAD+ -> 3-Oxooctadecanoyl-CoA + H+ + NADH  (cytosol)
   Genes: WP_037440083.1 or WP_037441965.1 or WP_037445553.1

Genes: WP_037440085.1, WP_037445552.1, WP_037439680.1, WP_037440832.1, WP_037442908.1, WP_037443068.1, WP_037440465.1, WP_037444177.1, WP_081933443.1, WP_037444483.1, WP_037440830.1, WP_037441965.1, WP_037445553.1, WP_037443221.1, WP_037440083.1, WP_037440014.1, WP_037442282.1, WP_037440016.1, WP_037440844.1, WP_037440017.1, WP_037440015.1, WP_037445676.1, WP_037443028.1, WP_037445699.1, WP_081933386.1

Subsystem: Membrane Lipid Metabolism